Lipid metabolism > glycerolipid biosynthesis > triacylglycerol > acyl-CoA:diacylglycerol acyltransferase activities > acyl-CoA:diacylglycerol acyltransferase (DGAT1)
Oryza sativa ssp. japonica, MapMan bin assignment (PLAZA 5.0)

Identifier: 5.2.3.1.1
Parent bin: Lipid metabolism > glycerolipid biosynthesis > triacylglycerol > acyl-CoA:diacylglycerol acyltransferase activities

Genes assigned to this bin (2):
- LOC4338045 (diacylglycerol O-acyltransferase 1-1-like)
- LOC4341317 (diacylglycerol O-acyltransferase 1-2-like)
